MapMan bin: Solute transport > carrier-mediated transport > DMT superfamily > NST-TPT group > nucleotide sugar transporter (UAfT)
Species: Medicago truncatula
Database: MapMan bin assignment (PLAZA 5.0)
Identifier: 24.2.1.1.10
Parent bin: Solute transport > carrier-mediated transport > DMT superfamily > NST-TPT group

Genes assigned to this bin (7):
Medtr4g123900, Medtr7g110380, Medtr0011s0320, Medtr4g114360, Medtr2g070400, Medtr3g107470, Medtr0662s0010
